Organism: SAR202 cluster bacterium JH1073, genome GCA_029593915.1 (Chloroflexota); 21 of 26 orthologous groups of one pathway present.

- AlaS, Alanyl-tRNA synthetase (COG0013; EC 6.1.1.7): GKO48_06885 (WFG39355.1, 947 aa)
- ArgS, Arginyl-tRNA synthetase (COG0018; EC 6.1.1.19): GKO48_11590 (WFG40228.1, 557 aa)
- AspS, Aspartyl-tRNA synthetase (COG0173; EC 6.1.1.12): GKO48_02595 (WFG38542.1, 600 aa)
- CysS, Cysteinyl-tRNA synthetase (COG0215; EC 6.1.1.16): GKO48_10355 (WFG40791.1, 452 aa)
- GatA, Asp-tRNAAsn/Glu-tRNAGln amidotransferase A subunit or related amidase (COG0154; EC 6.3.5.7): GKO48_01650 (WFG38361.1, 463 aa), GKO48_01965 (WFG40735.1, 467 aa), GKO48_05910 (WFG39172.1, 478 aa), GKO48_07570 (WFG39483.1, 463 aa), GKO48_08720 (WFG39696.1, 490 aa), GKO48_11580 (WFG40226.1, 506 aa), GKO48_11605 (WFG40231.1, 493 aa)
- GatB, Asp-tRNAAsn/Glu-tRNAGln amidotransferase B subunit (COG0064): GKO48_10340 (WFG40000.1, 491 aa)
- GatC, Asp-tRNAAsn/Glu-tRNAGln amidotransferase C subunit (COG0721): GKO48_11610 (WFG40232.1, 96 aa)
- GRS1, Glycyl-tRNA synthetase (COG0423; EC 6.1.1.14): GKO48_05895 (WFG39169.1, 445 aa)
- HisS, Histidyl-tRNA synthetase (COG0124; EC 6.1.1.21): GKO48_06780 (WFG39334.1, 453 aa), GKO48_11730 (WFG40254.1, 428 aa)
- IleS, Isoleucyl-tRNA synthetase (COG0060; EC 6.1.1.5): GKO48_01495 (WFG38334.1, 1085 aa)
- LeuS, Leucyl-tRNA synthetase (COG0495; EC 6.1.1.4): GKO48_00180 (WFG40718.1, 822 aa)
- LysU, Lysyl-tRNA synthetase (class II) (COG1190; EC 6.1.1.6): GKO48_02120 (WFG38449.1, 526 aa)
- MetG, Methionyl-tRNA synthetase (COG0143; EC 6.1.1.10): GKO48_12555 (WFG40401.1, 555 aa)
- PheS, Phenylalanyl-tRNA synthetase alpha subunit (COG0016; EC 6.1.1.20): GKO48_13115 (WFG40499.1, 335 aa)
- PheT, Phenylalanyl-tRNA synthetase beta subunit (COG0072; EC 6.1.1.20): GKO48_13110 (WFG40498.1, 811 aa)
- ProS, Prolyl-tRNA synthetase (COG0442; EC 6.1.1.15): GKO48_09535 (WFG39848.1, 564 aa)
- SerS, Seryl-tRNA synthetase (COG0172; EC 6.1.1.11): GKO48_02125 (WFG38450.1, 420 aa)
- TrpS, Tryptophanyl-tRNA synthetase (COG0180; EC 6.1.1.2): GKO48_13165 (WFG40508.1, 343 aa)
- TyrS, Tyrosyl-tRNA synthetase (COG0162; EC 6.1.1.1): GKO48_02175 (WFG38460.1, 437 aa)
- ThrS, Threonyl-tRNA synthetase (COG0441; EC 6.1.1.3): GKO48_00475 (WFG38141.1, 586 aa)
- ValS, Valyl-tRNA synthetase (COG0525; EC 6.1.1.9): GKO48_05340 (WFG39064.1, 886 aa)
Not found in this genome: AsnS (COG0017), GlyS (COG0751), GlyQ (COG0752), LysS (COG1384), SepRS (COG2024)

Pathway or system: Aminoacyl-tRNA synthetases.
